# Cytoskeleton organisation > actin and tubulin folding > CCT chaperonin folding complex > subunit beta (CCT2)

Organism: Glycine max
Source: MapMan bin assignment (MapMan store resource 533)

Genes assigned to this bin (2):
- LOC100797805 (T-complex protein 1 subunit beta)
- LOC100794780 (T-complex protein 1 subunit beta)

Identifier: 20.3.1.2
Parent bin: Cytoskeleton organisation > actin and tubulin folding > CCT chaperonin folding complex
